MapMan bin: Photosynthesis > photophosphorylation > photosystem II > assembly > assembly factor (Psb32)
Species: Eucalyptus grandis
Database: MapMan bin assignment (PLAZA 5.0)
Identifier: 1.1.1.3.12
Parent bin: Photosynthesis > photophosphorylation > photosystem II > assembly

Genes assigned to this bin (1):
- LOC104415529 (UPF0603 protein At1g54780, chloroplastic)
